# OGLUM03G06750 targets (part 1 of 7)

Organism: Oryza glumaepatula
Source: PlantRegMap
Method: promoter scan with the factor's binding motif, no further support

Genes with the motif in their promoter (14145):
EPlOGLuG00000000001, EPlOGLuG00000000005, EPlOGLuG00000000022, EPlOGLuG00000000031, EPlOGLuG00000000033, EPlOGLuG00000000038, EPlOGLuG00000000050, EPlOGLuG00000000054, EPlOGLuG00000000056, EPlOGLuG00000000059, EPlOGLuG00000000060, EPlOGLuG00000000066, EPlOGLuG00000000088, EPlOGLuG00000000089, EPlOGLuG00000000090, EPlOGLuG00000000098, EPlOGLuG00000000107, EPlOGLuG00000000110, EPlOGLuG00000000112, EPlOGLuG00000000117, EPlOGLuG00000000127, EPlOGLuG00000000130, EPlOGLuG00000000132, EPlOGLuG00000000162, EPlOGLuG00000000174,
EPlOGLuG00000000235, EPlOGLuG00000000236, EPlOGLuG00000000237, EPlOGLuG00000000240, EPlOGLuG00000000242, EPlOGLuG00000000243, EPlOGLuG00000000246, EPlOGLuG00000000247, EPlOGLuG00000000248, EPlOGLuG00000000250, EPlOGLuG00000000251, EPlOGLuG00000000252, EPlOGLuG00000000253, EPlOGLuG00000000254, EPlOGLuG00000000259, EPlOGLuG00000000261, EPlOGLuG00000000262, EPlOGLuG00000000263, EPlOGLuG00000000264, EPlOGLuG00000000268, EPlOGLuG00000000272, EPlOGLuG00000000273, EPlOGLuG00000000274, EPlOGLuG00000000275, EPlOGLuG00000000276,
EPlOGLuG00000000278, EPlOGLuG00000000279, EPlOGLuG00000000280, EPlOGLuG00000000283, EPlOGLuG00000000291, EPlOGLuG00000000312, EPlOGLuG00000000332, EPlOGLuG00000000344, EPlOGLuG00000000365, EPlOGLuG00000000366, EPlOGLuG00000000369, EPlOGLuG00000000377, EPlOGLuG00000000403, EPlOGLuG00000000415, EPlOGLuG00000000422, EPlOGLuG00000000423, EPlOGLuG00000000439, EPlOGLuG00000000450, EPlOGLuG00000000464, EPlOGLuG00000000473, EPlOGLuG00000000474, EPlOGLuG00000000486, EPlOGLuG00000000492, EPlOGLuG00000000497, EPlOGLuG00000000510,
EPlOGLuG00000000518, EPlOGLuG00000000521, EPlOGLuG00000000522, EPlOGLuG00000000531, EPlOGLuG00000000533, EPlOGLuG00000000538, EPlOGLuG00000000539, EPlOGLuG00000000546, EPlOGLuG00000000553, EPlOGLuG00000000554, EPlOGLuG00000000562, EPlOGLuG00000000566, EPlOGLuG00000000568, EPlOGLuG00000000576, EPlOGLuG00000000577, EPlOGLuG00000000583, EPlOGLuG00000000586, EPlOGLuG00000000588, EPlOGLuG00000000597, EPlOGLuG00000000601, EPlOGLuG00000000609, EPlOGLuG00000000613, EPlOGLuG00000000621, EPlOGLuG00000000625, EPlOGLuG00000000632,
EPlOGLuG00000000640, EPlOGLuG00000000642, EPlOGLuG00000000643, EPlOGLuG00000000651, EPlOGLuG00000000659, EPlOGLuG00000000704, EPlOGLuG00000000713, EPlOGLuG00000000718, EPlOGLuG00000000725, EPlOGLuG00000000728, EPlOGLuG00000000747, EPlOGLuG00000000750, EPlOGLuG00000000772, EPlOGLuG00000000782, EPlOGLuG00000000783, EPlOGLuG00000000840, EPlOGLuG00000000842, EPlOGLuG00000000851, EPlOGLuG00000000859, EPlOGLuG00000000894, EPlOGLuG00000000900, EPlOGLuG00000000902, EPlOGLuG00000000904, EPlOGLuG00000000925, EPlOGLuG00000000987,
EPlOGLuG00000000994, EPlOGLuG00000001000, EPlOGLuG00000001009, EPlOGLuG00000001022, EPlOGLuG00000001067, EPlOGLuG00000001072, EPlOGLuG00000001084, EPlOGLuG00000001095, EPlOGLuG00000001103, EPlOGLuG00000001142, EPlOGLuG00000001153, EPlOGLuG00000001181, EPlOGLuG00000001193, EPlOGLuG00000001194, EPlOGLuG00000001207, EPlOGLuG00000001209, EPlOGLuG00000001221, EPlOGLuG00000001236, EPlOGLuG00000001248, EPlOGLuG00000001258, EPlOGLuG00000001270, EPlOGLuG00000001272, EPlOGLuG00000001283, EPlOGLuG00000001306, EPlOGLuG00000001314,
EPlOGLuG00000001342, EPlOGLuG00000001347, EPlOGLuG00000001356, EPlOGLuG00000001405, EPlOGLuG00000001463, EPlOGLuG00000001469, EPlOGLuG00000001471, EPlOGLuG00000001492, EPlOGLuG00000001554, EPlOGLuG00000001572, EPlOGLuG00000001594, EPlOGLuG00000001607, EPlOGLuG00000001630, EPlOGLuG00000001671, EPlOGLuG00000001705, EPlOGLuG00000001728, EPlOGLuG00000001733, EPlOGLuG00000001763, EPlOGLuG00000001782, EPlOGLuG00000001794, EPlOGLuG00000001826, EPlOGLuG00000001868, EPlOGLuG00000001890, EPlOGLuG00000001911, EPlOGLuG00000001924,
EPlOGLuG00000001942, EPlOGLuG00000001967, EPlOGLuG00000001974, EPlOGLuG00000001979, EPlOGLuG00000002002, EPlOGLuG00000002015, EPlOGLuG00000002033, EPlOGLuG00000002085, EPlOGLuG00000002210, EPlOGLuG00000002212, EPlOGLuG00000002241, EPlOGLuG00000002245, EPlOGLuG00000002246, EPlOGLuG00000002258, EPlOGLuG00000002261, EPlOGLuG00000002262, EPlOGLuG00000002272, EPlOGLuG00000002284, EPlOGLuG00000002297, EPlOGLuG00000002301, EPlOGLuG00000002305, EPlOGLuG00000002313, EPlOGLuG00000002326, EPlOGLuG00000002331, EPlOGLuG00000002340,
EPlOGLuG00000002345, EPlOGLuG00000002369, EPlOGLuG00000002370, EPlOGLuG00000002374, EPlOGLuG00000002421, EPlOGLuG00000002422, EPlOGLuG00000002439, EPlOGLuG00000002443, EPlOGLuG00000002453, EPlOGLuG00000002468, EPlOGLuG00000002469, EPlOGLuG00000002511, EPlOGLuG00000002535, EPlOGLuG00000002545, EPlOGLuG00000002550, EPlOGLuG00000002619, EPlOGLuG00000002626, EPlOGLuG00000002648, EPlOGLuG00000002652, EPlOGLuG00000002677, EPlOGLuG00000002679, EPlOGLuG00000002681, EPlOGLuG00000002689, EPlOGLuG00000002693, EPlOGLuG00000002707,
EPlOGLuG00000002714, EPlOGLuG00000002745, EPlOGLuG00000002746, EPlOGLuG00000002755, EPlOGLuG00000002770, EPlOGLuG00000002781, EPlOGLuG00000002782, EPlOGLuG00000002789, EPlOGLuG00000002799, EPlOGLuG00000002805, EPlOGLuG00000002833, EPlOGLuG00000002871, EPlOGLuG00000002875, EPlOGLuG00000002878, EPlOGLuG00000002898, EPlOGLuG00000002909, EPlOGLuG00000002914, EPlOGLuG00000002930, EPlOGLuG00000002957, EPlOGLuG00000002960, EPlOGLuG00000002961, EPlOGLuG00000002963, EPlOGLuG00000002970, EPlOGLuG00000002972, EPlOGLuG00000002984,
EPlOGLuG00000002990, EPlOGLuG00000003004, EPlOGLuG00000003044, EPlOGLuG00000003103, EPlOGLuG00000003106, EPlOGLuG00000003108, EPlOGLuG00000003163, EPlOGLuG00000003168, EPlOGLuG00000003169, EPlOGLuG00000003187, EPlOGLuG00000003206, EPlOGLuG00000003210, EPlOGLuG00000003212, EPlOGLuG00000003214, EPlOGLuG00000003216, EPlOGLuG00000003217, EPlOGLuG00000003218, EPlOGLuG00000003228, EPlOGLuG00000003229, EPlOGLuG00000003230, EPlOGLuG00000003257, EPlOGLuG00000003291, EPlOGLuG00000003298, EPlOGLuG00000003317, EPlOGLuG00000003320,
EPlOGLuG00000003323, EPlOGLuG00000003328, EPlOGLuG00000003341, EPlOGLuG00000003345, EPlOGLuG00000003356, EPlOGLuG00000003357, EPlOGLuG00000003361, EPlOGLuG00000003369, EPlOGLuG00000003372, EPlOGLuG00000003386, EPlOGLuG00000003405, EPlOGLuG00000003408, EPlOGLuG00000003415, EPlOGLuG00000003424, EPlOGLuG00000003427, EPlOGLuG00000003443, EPlOGLuG00000003448, EPlOGLuG00000003468, EPlOGLuG00000003469, EPlOGLuG00000003482, EPlOGLuG00000003522, EPlOGLuG00000003546, EPlOGLuG00000003548, EPlOGLuG00000003558, EPlOGLuG00000003561,
EPlOGLuG00000003565, EPlOGLuG00000003570, OGLUM01G00030, OGLUM01G00040, OGLUM01G00100, OGLUM01G00110, OGLUM01G00120, OGLUM01G00200, OGLUM01G00220, OGLUM01G00250, OGLUM01G00290, OGLUM01G00300, OGLUM01G00370, OGLUM01G00390, OGLUM01G00430, OGLUM01G00440, OGLUM01G00480, OGLUM01G00490, OGLUM01G00530, OGLUM01G00540, OGLUM01G00550, OGLUM01G00600, OGLUM01G00620, OGLUM01G00650, OGLUM01G00710,
OGLUM01G00730, OGLUM01G00740, OGLUM01G00760, OGLUM01G00800, OGLUM01G00860, OGLUM01G00870, OGLUM01G00880, OGLUM01G00900, OGLUM01G00910, OGLUM01G00930, OGLUM01G00940, OGLUM01G00960, OGLUM01G01000, OGLUM01G01020, OGLUM01G01250, OGLUM01G01270, OGLUM01G01300, OGLUM01G01310, OGLUM01G01350, OGLUM01G01370, OGLUM01G01420, OGLUM01G01430, OGLUM01G01440, OGLUM01G01450, OGLUM01G01480,
OGLUM01G01530, OGLUM01G01540, OGLUM01G01600, OGLUM01G01610, OGLUM01G01690, OGLUM01G01700, OGLUM01G01720, OGLUM01G01730, OGLUM01G01750, OGLUM01G01760, OGLUM01G01800, OGLUM01G01830, OGLUM01G01930, OGLUM01G01940, OGLUM01G01950, OGLUM01G01970, OGLUM01G02040, OGLUM01G02060, OGLUM01G02070, OGLUM01G02110, OGLUM01G02130, OGLUM01G02200, OGLUM01G02250, OGLUM01G02270, OGLUM01G02290,
OGLUM01G02310, OGLUM01G02410, OGLUM01G02420, OGLUM01G02430, OGLUM01G02460, OGLUM01G02490, OGLUM01G02570, OGLUM01G02600, OGLUM01G02650, OGLUM01G02670, OGLUM01G02770, OGLUM01G02790, OGLUM01G02820, OGLUM01G02830, OGLUM01G02860, OGLUM01G02870, OGLUM01G02890, OGLUM01G02900, OGLUM01G02910, OGLUM01G02920, OGLUM01G02930, OGLUM01G02960, OGLUM01G02970, OGLUM01G03020, OGLUM01G03030,
OGLUM01G03040, OGLUM01G03050, OGLUM01G03080, OGLUM01G03100, OGLUM01G03160, OGLUM01G03170, OGLUM01G03270, OGLUM01G03280, OGLUM01G03290, OGLUM01G03300, OGLUM01G03320, OGLUM01G03360, OGLUM01G03370, OGLUM01G03380, OGLUM01G03390, OGLUM01G03470, OGLUM01G03490, OGLUM01G03530, OGLUM01G03580, OGLUM01G03620, OGLUM01G03630, OGLUM01G03650, OGLUM01G03720, OGLUM01G03770, OGLUM01G03800,
OGLUM01G03850, OGLUM01G03870, OGLUM01G03880, OGLUM01G03910, OGLUM01G03920, OGLUM01G03940, OGLUM01G03970, OGLUM01G04000, OGLUM01G04010, OGLUM01G04040, OGLUM01G04050, OGLUM01G04070, OGLUM01G04080, OGLUM01G04090, OGLUM01G04170, OGLUM01G04180, OGLUM01G04190, OGLUM01G04200, OGLUM01G04220, OGLUM01G04240, OGLUM01G04260, OGLUM01G04270, OGLUM01G04350, OGLUM01G04360, OGLUM01G04370,
OGLUM01G04380, OGLUM01G04410, OGLUM01G04430, OGLUM01G04440, OGLUM01G04450, OGLUM01G04500, OGLUM01G04550, OGLUM01G04560, OGLUM01G04580, OGLUM01G04620, OGLUM01G04650, OGLUM01G04660, OGLUM01G04680, OGLUM01G04690, OGLUM01G04720, OGLUM01G04730, OGLUM01G04750, OGLUM01G04760, OGLUM01G04810, OGLUM01G04860, OGLUM01G04870, OGLUM01G04910, OGLUM01G04920, OGLUM01G04930, OGLUM01G05020,
OGLUM01G05040, OGLUM01G05060, OGLUM01G05090, OGLUM01G05100, OGLUM01G05110, OGLUM01G05120, OGLUM01G05160, OGLUM01G05170, OGLUM01G05190, OGLUM01G05240, OGLUM01G05250, OGLUM01G05280, OGLUM01G05300, OGLUM01G05340, OGLUM01G05360, OGLUM01G05400, OGLUM01G05430, OGLUM01G05480, OGLUM01G05530, OGLUM01G05560, OGLUM01G05640, OGLUM01G05660, OGLUM01G05670, OGLUM01G05680, OGLUM01G05700,
OGLUM01G05710, OGLUM01G05720, OGLUM01G05750, OGLUM01G05790, OGLUM01G05800, OGLUM01G05840, OGLUM01G05860, OGLUM01G05880, OGLUM01G05920, OGLUM01G05940, OGLUM01G05980, OGLUM01G05990, OGLUM01G06000, OGLUM01G06020, OGLUM01G06030, OGLUM01G06120, OGLUM01G06140, OGLUM01G06160, OGLUM01G06180, OGLUM01G06190, OGLUM01G06200, OGLUM01G06240, OGLUM01G06250, OGLUM01G06270, OGLUM01G06280,
OGLUM01G06300, OGLUM01G06330, OGLUM01G06370, OGLUM01G06380, OGLUM01G06400, OGLUM01G06440, OGLUM01G06470, OGLUM01G06530, OGLUM01G06550, OGLUM01G06560, OGLUM01G06570, OGLUM01G06580, OGLUM01G06610, OGLUM01G06660, OGLUM01G06670, OGLUM01G06680, OGLUM01G06690, OGLUM01G06700, OGLUM01G06730, OGLUM01G06740, OGLUM01G06750, OGLUM01G06760, OGLUM01G06770, OGLUM01G06790, OGLUM01G06810,
OGLUM01G06820, OGLUM01G06830, OGLUM01G06840, OGLUM01G06850, OGLUM01G06860, OGLUM01G06880, OGLUM01G06890, OGLUM01G06940, OGLUM01G06950, OGLUM01G07070, OGLUM01G07090, OGLUM01G07110, OGLUM01G07130, OGLUM01G07150, OGLUM01G07160, OGLUM01G07190, OGLUM01G07230, OGLUM01G07280, OGLUM01G07290, OGLUM01G07310, OGLUM01G07320, OGLUM01G07330, OGLUM01G07340, OGLUM01G07350, OGLUM01G07360,
OGLUM01G07370, OGLUM01G07380, OGLUM01G07390, OGLUM01G07400, OGLUM01G07420, OGLUM01G07470, OGLUM01G07480, OGLUM01G07490, OGLUM01G07500, OGLUM01G07530, OGLUM01G07570, OGLUM01G07590, OGLUM01G07600, OGLUM01G07610, OGLUM01G07630, OGLUM01G07660, OGLUM01G07710, OGLUM01G07740, OGLUM01G07750, OGLUM01G07790, OGLUM01G07810, OGLUM01G07820, OGLUM01G07830, OGLUM01G07860, OGLUM01G07900,
OGLUM01G07930, OGLUM01G07960, OGLUM01G07970, OGLUM01G08000, OGLUM01G08010, OGLUM01G08020, OGLUM01G08030, OGLUM01G08150, OGLUM01G08170, OGLUM01G08210, OGLUM01G08230, OGLUM01G08270, OGLUM01G08310, OGLUM01G08320, OGLUM01G08330, OGLUM01G08380, OGLUM01G08460, OGLUM01G08480, OGLUM01G08490, OGLUM01G08500, OGLUM01G08510, OGLUM01G08560, OGLUM01G08610, OGLUM01G08640, OGLUM01G08650,
OGLUM01G08680, OGLUM01G08690, OGLUM01G08710, OGLUM01G08750, OGLUM01G08780, OGLUM01G08800, OGLUM01G08840, OGLUM01G08850, OGLUM01G08870, OGLUM01G08880, OGLUM01G08910, OGLUM01G08920, OGLUM01G08930, OGLUM01G08950, OGLUM01G08980, OGLUM01G09070, OGLUM01G09100, OGLUM01G09110, OGLUM01G09210, OGLUM01G09290, OGLUM01G09300, OGLUM01G09310, OGLUM01G09330, OGLUM01G09350, OGLUM01G09360,
OGLUM01G09370, OGLUM01G09390, OGLUM01G09400, OGLUM01G09420, OGLUM01G09450, OGLUM01G09480, OGLUM01G09560, OGLUM01G09590, OGLUM01G09620, OGLUM01G09640, OGLUM01G09670, OGLUM01G09700, OGLUM01G09730, OGLUM01G09800, OGLUM01G09810, OGLUM01G09860, OGLUM01G09920, OGLUM01G09950, OGLUM01G09980, OGLUM01G10010, OGLUM01G10020, OGLUM01G10030, OGLUM01G10040, OGLUM01G10070, OGLUM01G10100,
OGLUM01G10120, OGLUM01G10130, OGLUM01G10150, OGLUM01G10160, OGLUM01G10180, OGLUM01G10230, OGLUM01G10270, OGLUM01G10280, OGLUM01G10300, OGLUM01G10310, OGLUM01G10340, OGLUM01G10350, OGLUM01G10360, OGLUM01G10370, OGLUM01G10380, OGLUM01G10390, OGLUM01G10410, OGLUM01G10420, OGLUM01G10440, OGLUM01G10460, OGLUM01G10470, OGLUM01G10490, OGLUM01G10510, OGLUM01G10520, OGLUM01G10530,
OGLUM01G10540, OGLUM01G10550, OGLUM01G10560, OGLUM01G10590, OGLUM01G10650, OGLUM01G10680, OGLUM01G10730, OGLUM01G10760, OGLUM01G10780, OGLUM01G10810, OGLUM01G10820, OGLUM01G10840, OGLUM01G10860, OGLUM01G10870, OGLUM01G10880, OGLUM01G10890, OGLUM01G10900, OGLUM01G10910, OGLUM01G10920, OGLUM01G10960, OGLUM01G10970, OGLUM01G10990, OGLUM01G11000, OGLUM01G11010, OGLUM01G11040,
OGLUM01G11050, OGLUM01G11090, OGLUM01G11100, OGLUM01G11110, OGLUM01G11130, OGLUM01G11220, OGLUM01G11240, OGLUM01G11270, OGLUM01G11300, OGLUM01G11310, OGLUM01G11330, OGLUM01G11340, OGLUM01G11350, OGLUM01G11390, OGLUM01G11410, OGLUM01G11420, OGLUM01G11430, OGLUM01G11440, OGLUM01G11450, OGLUM01G11460, OGLUM01G11500, OGLUM01G11520, OGLUM01G11610, OGLUM01G11620, OGLUM01G11630,
OGLUM01G11670, OGLUM01G11680, OGLUM01G11690, OGLUM01G11710, OGLUM01G11720, OGLUM01G11730, OGLUM01G11740, OGLUM01G11750, OGLUM01G11780, OGLUM01G11810, OGLUM01G11860, OGLUM01G11890, OGLUM01G11910, OGLUM01G11940, OGLUM01G11950, OGLUM01G11960, OGLUM01G11990, OGLUM01G12010, OGLUM01G12030, OGLUM01G12070, OGLUM01G12100, OGLUM01G12110, OGLUM01G12150, OGLUM01G12180, OGLUM01G12280,
OGLUM01G12370, OGLUM01G12400, OGLUM01G12440, OGLUM01G12450, OGLUM01G12490, OGLUM01G12520, OGLUM01G12530, OGLUM01G12550, OGLUM01G12590, OGLUM01G12610, OGLUM01G12630, OGLUM01G12650, OGLUM01G12680, OGLUM01G12690, OGLUM01G12700, OGLUM01G12710, OGLUM01G12720, OGLUM01G12730, OGLUM01G12750, OGLUM01G12770, OGLUM01G12790, OGLUM01G12810, OGLUM01G12850, OGLUM01G12910, OGLUM01G12920,
OGLUM01G12940, OGLUM01G12950, OGLUM01G12980, OGLUM01G13030, OGLUM01G13040, OGLUM01G13060, OGLUM01G13120, OGLUM01G13130, OGLUM01G13140, OGLUM01G13200, OGLUM01G13210, OGLUM01G13230, OGLUM01G13240, OGLUM01G13250, OGLUM01G13280, OGLUM01G13290, OGLUM01G13300, OGLUM01G13320, OGLUM01G13350, OGLUM01G13360, OGLUM01G13420, OGLUM01G13430, OGLUM01G13460, OGLUM01G13470, OGLUM01G13490,
OGLUM01G13510, OGLUM01G13530, OGLUM01G13540, OGLUM01G13570, OGLUM01G13580, OGLUM01G13590, OGLUM01G13620, OGLUM01G13630, OGLUM01G13660, OGLUM01G13670, OGLUM01G13690, OGLUM01G13740, OGLUM01G13760, OGLUM01G13870, OGLUM01G13950, OGLUM01G13990, OGLUM01G14000, OGLUM01G14080, OGLUM01G14110, OGLUM01G14130, OGLUM01G14170, OGLUM01G14190, OGLUM01G14200, OGLUM01G14230, OGLUM01G14280,
OGLUM01G14300, OGLUM01G14350, OGLUM01G14380, OGLUM01G14400, OGLUM01G14410, OGLUM01G14460, OGLUM01G14480, OGLUM01G14500, OGLUM01G14520, OGLUM01G14530, OGLUM01G14600, OGLUM01G14610, OGLUM01G14730, OGLUM01G14740, OGLUM01G14750, OGLUM01G14790, OGLUM01G14820, OGLUM01G14850, OGLUM01G14900, OGLUM01G14970, OGLUM01G14980, OGLUM01G15000, OGLUM01G15010, OGLUM01G15020, OGLUM01G15040,
OGLUM01G15120, OGLUM01G15180, OGLUM01G15210, OGLUM01G15220, OGLUM01G15250, OGLUM01G15320, OGLUM01G15330, OGLUM01G15360, OGLUM01G15370, OGLUM01G15380, OGLUM01G15390, OGLUM01G15420, OGLUM01G15450, OGLUM01G15460, OGLUM01G15490, OGLUM01G15500, OGLUM01G15520, OGLUM01G15530, OGLUM01G15540, OGLUM01G15550, OGLUM01G15560, OGLUM01G15610, OGLUM01G15720, OGLUM01G15730, OGLUM01G15780,
OGLUM01G15790, OGLUM01G15800, OGLUM01G15840, OGLUM01G15850, OGLUM01G15870, OGLUM01G15910, OGLUM01G15920, OGLUM01G15940, OGLUM01G15960, OGLUM01G15980, OGLUM01G16000, OGLUM01G16030, OGLUM01G16040, OGLUM01G16060, OGLUM01G16080, OGLUM01G16100, OGLUM01G16170, OGLUM01G16180, OGLUM01G16200, OGLUM01G16340, OGLUM01G16350, OGLUM01G16400, OGLUM01G16430, OGLUM01G16470, OGLUM01G16480,
OGLUM01G16540, OGLUM01G16560, OGLUM01G16590, OGLUM01G16610, OGLUM01G16640, OGLUM01G16660, OGLUM01G16670, OGLUM01G16710, OGLUM01G16720, OGLUM01G16740, OGLUM01G16790, OGLUM01G16810, OGLUM01G16830, OGLUM01G16890, OGLUM01G16900, OGLUM01G16910, OGLUM01G16920, OGLUM01G16980, OGLUM01G16990, OGLUM01G17000, OGLUM01G17020, OGLUM01G17030, OGLUM01G17070, OGLUM01G17080, OGLUM01G17100,
OGLUM01G17110, OGLUM01G17160, OGLUM01G17220, OGLUM01G17230, OGLUM01G17240, OGLUM01G17330, OGLUM01G17340, OGLUM01G17350, OGLUM01G17380, OGLUM01G17390, OGLUM01G17400, OGLUM01G17410, OGLUM01G17460, OGLUM01G17490, OGLUM01G17500, OGLUM01G17510, OGLUM01G17530, OGLUM01G17570, OGLUM01G17640, OGLUM01G17720, OGLUM01G17750, OGLUM01G17770, OGLUM01G17780, OGLUM01G17790, OGLUM01G17800,
OGLUM01G17810, OGLUM01G17830, OGLUM01G17850, OGLUM01G17880, OGLUM01G17900, OGLUM01G17910, OGLUM01G17950, OGLUM01G18120, OGLUM01G18160, OGLUM01G18170, OGLUM01G18220, OGLUM01G18310, OGLUM01G18320, OGLUM01G18350, OGLUM01G18380, OGLUM01G18390, OGLUM01G18480, OGLUM01G18520, OGLUM01G18580, OGLUM01G18600, OGLUM01G18670, OGLUM01G18690, OGLUM01G18710, OGLUM01G18740, OGLUM01G18750,
OGLUM01G18820, OGLUM01G18870, OGLUM01G18880, OGLUM01G18920, OGLUM01G18930, OGLUM01G18970, OGLUM01G19110, OGLUM01G19130, OGLUM01G19170, OGLUM01G19180, OGLUM01G19210, OGLUM01G19220, OGLUM01G19230, OGLUM01G19240, OGLUM01G19290, OGLUM01G19360, OGLUM01G19430, OGLUM01G19460, OGLUM01G19520, OGLUM01G19540, OGLUM01G19590, OGLUM01G19620, OGLUM01G19630, OGLUM01G19640, OGLUM01G19670,
OGLUM01G19700, OGLUM01G19720, OGLUM01G19740, OGLUM01G19760, OGLUM01G19770, OGLUM01G19780, OGLUM01G19810, OGLUM01G19820, OGLUM01G19830, OGLUM01G19840, OGLUM01G19880, OGLUM01G19920, OGLUM01G19930, OGLUM01G19950, OGLUM01G19960, OGLUM01G19970, OGLUM01G19980, OGLUM01G20010, OGLUM01G20110, OGLUM01G20150, OGLUM01G20170, OGLUM01G20260, OGLUM01G20280, OGLUM01G20330, OGLUM01G20340,
OGLUM01G20370, OGLUM01G20410, OGLUM01G20420, OGLUM01G20440, OGLUM01G20460, OGLUM01G20470, OGLUM01G20480, OGLUM01G20500, OGLUM01G20510, OGLUM01G20590, OGLUM01G20610, OGLUM01G20660, OGLUM01G20690, OGLUM01G20730, OGLUM01G20780, OGLUM01G20810, OGLUM01G20820, OGLUM01G20840, OGLUM01G20860, OGLUM01G20880, OGLUM01G20900, OGLUM01G20940, OGLUM01G20990, OGLUM01G21010, OGLUM01G21020,
OGLUM01G21090, OGLUM01G21140, OGLUM01G21160, OGLUM01G21190, OGLUM01G21240, OGLUM01G21440, OGLUM01G21450, OGLUM01G21470, OGLUM01G21510, OGLUM01G21530, OGLUM01G21570, OGLUM01G21580, OGLUM01G21590, OGLUM01G21610, OGLUM01G21630, OGLUM01G21640, OGLUM01G21680, OGLUM01G21700, OGLUM01G21710, OGLUM01G21740, OGLUM01G21760, OGLUM01G21790, OGLUM01G21880, OGLUM01G21920, OGLUM01G21930,
OGLUM01G22030, OGLUM01G22040, OGLUM01G22050, OGLUM01G22060, OGLUM01G22080, OGLUM01G22120, OGLUM01G22130, OGLUM01G22140, OGLUM01G22160, OGLUM01G22170, OGLUM01G22190, OGLUM01G22250, OGLUM01G22270, OGLUM01G22330, OGLUM01G22340, OGLUM01G22350, OGLUM01G22370, OGLUM01G22380, OGLUM01G22450, OGLUM01G22480, OGLUM01G22500, OGLUM01G22510, OGLUM01G22520, OGLUM01G22530, OGLUM01G22550,
OGLUM01G22570, OGLUM01G22580, OGLUM01G22600, OGLUM01G22610, OGLUM01G22660, OGLUM01G22680, OGLUM01G22700, OGLUM01G22710, OGLUM01G22720, OGLUM01G22730, OGLUM01G22740, OGLUM01G22760, OGLUM01G22810, OGLUM01G22820, OGLUM01G22860, OGLUM01G22890, OGLUM01G22900, OGLUM01G22930, OGLUM01G22970, OGLUM01G23060, OGLUM01G23080, OGLUM01G23120, OGLUM01G23140, OGLUM01G23160, OGLUM01G23170,
OGLUM01G23180, OGLUM01G23190, OGLUM01G23260, OGLUM01G23270, OGLUM01G23280, OGLUM01G23340, OGLUM01G23370, OGLUM01G23390, OGLUM01G23400, OGLUM01G23410, OGLUM01G23430, OGLUM01G23440, OGLUM01G23470, OGLUM01G23510, OGLUM01G23540, OGLUM01G23550, OGLUM01G23560, OGLUM01G23570, OGLUM01G23580, OGLUM01G23630, OGLUM01G23650, OGLUM01G23670, OGLUM01G23750, OGLUM01G23780, OGLUM01G23790,
OGLUM01G23800, OGLUM01G23820, OGLUM01G23830, OGLUM01G23840, OGLUM01G23860, OGLUM01G23910, OGLUM01G23920, OGLUM01G23940, OGLUM01G23960, OGLUM01G23980, OGLUM01G23990, OGLUM01G24060, OGLUM01G24100, OGLUM01G24130, OGLUM01G24140, OGLUM01G24150, OGLUM01G24180, OGLUM01G24190, OGLUM01G24200, OGLUM01G24300, OGLUM01G24340, OGLUM01G24350, OGLUM01G24360, OGLUM01G24380, OGLUM01G24400,
OGLUM01G24430, OGLUM01G24440, OGLUM01G24450, OGLUM01G24460, OGLUM01G24470, OGLUM01G24480, OGLUM01G24520, OGLUM01G24530, OGLUM01G24560, OGLUM01G24610, OGLUM01G24620, OGLUM01G24630, OGLUM01G24670, OGLUM01G24680, OGLUM01G24690, OGLUM01G24710, OGLUM01G24720, OGLUM01G24730, OGLUM01G24740, OGLUM01G24780, OGLUM01G24790, OGLUM01G24810, OGLUM01G24820, OGLUM01G24830, OGLUM01G24840,
OGLUM01G24850, OGLUM01G24890, OGLUM01G24910, OGLUM01G24920, OGLUM01G24980, OGLUM01G25010, OGLUM01G25050, OGLUM01G25070, OGLUM01G25090, OGLUM01G25100, OGLUM01G25120, OGLUM01G25160, OGLUM01G25190, OGLUM01G25200, OGLUM01G25230, OGLUM01G25250, OGLUM01G25280, OGLUM01G25330, OGLUM01G25360, OGLUM01G25370, OGLUM01G25380, OGLUM01G25390, OGLUM01G25420, OGLUM01G25430, OGLUM01G25460,
OGLUM01G25470, OGLUM01G25480, OGLUM01G25500, OGLUM01G25560, OGLUM01G25600, OGLUM01G25640, OGLUM01G25660, OGLUM01G25680, OGLUM01G25720, OGLUM01G25730, OGLUM01G25770, OGLUM01G25800, OGLUM01G25810, OGLUM01G25850, OGLUM01G25900, OGLUM01G25950, OGLUM01G25960, OGLUM01G26030, OGLUM01G26040, OGLUM01G26050, OGLUM01G26070, OGLUM01G26110, OGLUM01G26120, OGLUM01G26130, OGLUM01G26140,
OGLUM01G26170, OGLUM01G26210, OGLUM01G26250, OGLUM01G26270, OGLUM01G26290, OGLUM01G26340, OGLUM01G26370, OGLUM01G26380, OGLUM01G26390, OGLUM01G26400, OGLUM01G26410, OGLUM01G26420, OGLUM01G26450, OGLUM01G26480, OGLUM01G26510, OGLUM01G26520, OGLUM01G26540, OGLUM01G26550, OGLUM01G26560, OGLUM01G26580, OGLUM01G26600, OGLUM01G26610, OGLUM01G26630, OGLUM01G26660, OGLUM01G26680,
OGLUM01G26730, OGLUM01G26740, OGLUM01G26780, OGLUM01G26810, OGLUM01G26860, OGLUM01G26920, OGLUM01G26960, OGLUM01G26970, OGLUM01G26980, OGLUM01G27030, OGLUM01G27040, OGLUM01G27050, OGLUM01G27070, OGLUM01G27140, OGLUM01G27150, OGLUM01G27160, OGLUM01G27200, OGLUM01G27230, OGLUM01G27250, OGLUM01G27290, OGLUM01G27320, OGLUM01G27410, OGLUM01G27420, OGLUM01G27430, OGLUM01G27490,
OGLUM01G27510, OGLUM01G27560, OGLUM01G27580, OGLUM01G27610, OGLUM01G27620, OGLUM01G27670, OGLUM01G27680, OGLUM01G27770, OGLUM01G27810, OGLUM01G27820, OGLUM01G27870, OGLUM01G27990, OGLUM01G28000, OGLUM01G28010, OGLUM01G28060, OGLUM01G28070, OGLUM01G28080, OGLUM01G28270, OGLUM01G28290, OGLUM01G28340, OGLUM01G28390, OGLUM01G28440, OGLUM01G28460, OGLUM01G28470, OGLUM01G28500,
OGLUM01G28510, OGLUM01G28540, OGLUM01G28550, OGLUM01G28610, OGLUM01G28700, OGLUM01G28710, OGLUM01G28720, OGLUM01G28740, OGLUM01G28770, OGLUM01G28780, OGLUM01G28850, OGLUM01G28870, OGLUM01G28880, OGLUM01G28930, OGLUM01G28940, OGLUM01G28970, OGLUM01G28980, OGLUM01G29020, OGLUM01G29050, OGLUM01G29100, OGLUM01G29120, OGLUM01G29140, OGLUM01G29150, OGLUM01G29160, OGLUM01G29190,
OGLUM01G29210, OGLUM01G29240, OGLUM01G29250, OGLUM01G29260, OGLUM01G29270, OGLUM01G29300, OGLUM01G29320, OGLUM01G29350, OGLUM01G29370, OGLUM01G29380, OGLUM01G29390, OGLUM01G29440, OGLUM01G29470, OGLUM01G29480, OGLUM01G29530, OGLUM01G29560, OGLUM01G29570, OGLUM01G29580, OGLUM01G29620, OGLUM01G29640, OGLUM01G29730, OGLUM01G29820, OGLUM01G29850, OGLUM01G29860, OGLUM01G29870,
OGLUM01G29880, OGLUM01G29890, OGLUM01G29940, OGLUM01G29950, OGLUM01G29960, OGLUM01G29990, OGLUM01G30020, OGLUM01G30050, OGLUM01G30130, OGLUM01G30190, OGLUM01G30250, OGLUM01G30280, OGLUM01G30320, OGLUM01G30390, OGLUM01G30420, OGLUM01G30440, OGLUM01G30450, OGLUM01G30490, OGLUM01G30520, OGLUM01G30560, OGLUM01G30570, OGLUM01G30600, OGLUM01G30680, OGLUM01G30700, OGLUM01G30740,
OGLUM01G30750, OGLUM01G30770, OGLUM01G30790, OGLUM01G30820, OGLUM01G30880, OGLUM01G30900, OGLUM01G30940, OGLUM01G30960, OGLUM01G31010, OGLUM01G31030, OGLUM01G31040, OGLUM01G31130, OGLUM01G31160, OGLUM01G31170, OGLUM01G31190, OGLUM01G31210, OGLUM01G31240, OGLUM01G31260, OGLUM01G31290, OGLUM01G31330, OGLUM01G31360, OGLUM01G31450, OGLUM01G31470, OGLUM01G31580, OGLUM01G31630,
OGLUM01G31660, OGLUM01G31770, OGLUM01G31860, OGLUM01G31910, OGLUM01G31990, OGLUM01G32040, OGLUM01G32050, OGLUM01G32080, OGLUM01G32120, OGLUM01G32140, OGLUM01G32160, OGLUM01G32240, OGLUM01G32280, OGLUM01G32300, OGLUM01G32360, OGLUM01G32370, OGLUM01G32550, OGLUM01G32570, OGLUM01G32580, OGLUM01G32600, OGLUM01G32670, OGLUM01G32710, OGLUM01G32720, OGLUM01G32750, OGLUM01G32830,
OGLUM01G32870, OGLUM01G32930, OGLUM01G32980, OGLUM01G33030, OGLUM01G33060, OGLUM01G33100, OGLUM01G33120, OGLUM01G33190, OGLUM01G33230, OGLUM01G33280, OGLUM01G33300, OGLUM01G33310, OGLUM01G33320, OGLUM01G33330, OGLUM01G33340, OGLUM01G33380, OGLUM01G33430, OGLUM01G33440, OGLUM01G33470, OGLUM01G33500, OGLUM01G33530, OGLUM01G33540, OGLUM01G33590, OGLUM01G33600, OGLUM01G33670,
OGLUM01G33690, OGLUM01G33710, OGLUM01G33740, OGLUM01G33800, OGLUM01G33860, OGLUM01G33870, OGLUM01G33880, OGLUM01G33930, OGLUM01G33940, OGLUM01G33950, OGLUM01G33970, OGLUM01G33980, OGLUM01G34000, OGLUM01G34010, OGLUM01G34050, OGLUM01G34060, OGLUM01G34160, OGLUM01G34180, OGLUM01G34190, OGLUM01G34280, OGLUM01G34300, OGLUM01G34320, OGLUM01G34330, OGLUM01G34360, OGLUM01G34380,
OGLUM01G34390, OGLUM01G34460, OGLUM01G34470, OGLUM01G34480, OGLUM01G34490, OGLUM01G34500, OGLUM01G34540, OGLUM01G34570, OGLUM01G34580, OGLUM01G34610, OGLUM01G34630, OGLUM01G34640, OGLUM01G34650, OGLUM01G34700, OGLUM01G34820, OGLUM01G34830, OGLUM01G34850, OGLUM01G34860, OGLUM01G34870, OGLUM01G34920, OGLUM01G34980, OGLUM01G34990, OGLUM01G35010, OGLUM01G35040, OGLUM01G35080,
OGLUM01G35100, OGLUM01G35120, OGLUM01G35130, OGLUM01G35150, OGLUM01G35160, OGLUM01G35180, OGLUM01G35190, OGLUM01G35200, OGLUM01G35220, OGLUM01G35250, OGLUM01G35270, OGLUM01G35290, OGLUM01G35300, OGLUM01G35310, OGLUM01G35410, OGLUM01G35440, OGLUM01G35450, OGLUM01G35460, OGLUM01G35490, OGLUM01G35500, OGLUM01G35540, OGLUM01G35550, OGLUM01G35560, OGLUM01G35570, OGLUM01G35620,
OGLUM01G35700, OGLUM01G35740, OGLUM01G35790, OGLUM01G35810, OGLUM01G35830, OGLUM01G35900, OGLUM01G35910, OGLUM01G35920, OGLUM01G35990, OGLUM01G36010, OGLUM01G36020, OGLUM01G36030, OGLUM01G36040, OGLUM01G36060, OGLUM01G36100, OGLUM01G36110, OGLUM01G36130, OGLUM01G36140, OGLUM01G36160, OGLUM01G36170, OGLUM01G36190, OGLUM01G36200, OGLUM01G36230, OGLUM01G36240, OGLUM01G36300,
OGLUM01G36320, OGLUM01G36330, OGLUM01G36340, OGLUM01G36390, OGLUM01G36400, OGLUM01G36410, OGLUM01G36420, OGLUM01G36480, OGLUM01G36500, OGLUM01G36520, OGLUM01G36570, OGLUM01G36580, OGLUM01G36590, OGLUM01G36600, OGLUM01G36630, OGLUM01G36650, OGLUM01G36740, OGLUM01G36750, OGLUM01G36810, OGLUM01G36820, OGLUM01G36830, OGLUM01G36860, OGLUM01G36870, OGLUM01G36890, OGLUM01G36900,
OGLUM01G36950, OGLUM01G36990, OGLUM01G37010, OGLUM01G37050, OGLUM01G37060, OGLUM01G37120, OGLUM01G37130, OGLUM01G37150, OGLUM01G37170, OGLUM01G37240, OGLUM01G37250, OGLUM01G37290, OGLUM01G37350, OGLUM01G37360, OGLUM01G37370, OGLUM01G37390, OGLUM01G37430, OGLUM01G37460, OGLUM01G37470, OGLUM01G37480, OGLUM01G37530, OGLUM01G37550, OGLUM01G37590, OGLUM01G37620, OGLUM01G37630,
OGLUM01G37670, OGLUM01G37680, OGLUM01G37710, OGLUM01G37730, OGLUM01G37820, OGLUM01G37870, OGLUM01G37920, OGLUM01G37930, OGLUM01G37940, OGLUM01G37950, OGLUM01G38020, OGLUM01G38030, OGLUM01G38070, OGLUM01G38090, OGLUM01G38110, OGLUM01G38150, OGLUM01G38160, OGLUM01G38200, OGLUM01G38210, OGLUM01G38230, OGLUM01G38360, OGLUM01G38380, OGLUM01G38400, OGLUM01G38410, OGLUM01G38450,
OGLUM01G38460, OGLUM01G38470, OGLUM01G38480, OGLUM01G38490, OGLUM01G38560, OGLUM01G38580, OGLUM01G38600, OGLUM01G38610, OGLUM01G38630, OGLUM01G38670, OGLUM01G38690, OGLUM01G38710, OGLUM01G38750, OGLUM01G38770, OGLUM01G38780, OGLUM01G38790, OGLUM01G38800, OGLUM01G38840, OGLUM01G38850, OGLUM01G38950, OGLUM01G38960, OGLUM01G38970, OGLUM01G38980, OGLUM01G39000, OGLUM01G39010,
OGLUM01G39020, OGLUM01G39030, OGLUM01G39040, OGLUM01G39060, OGLUM01G39070, OGLUM01G39120, OGLUM01G39130, OGLUM01G39140, OGLUM01G39150, OGLUM01G39180, OGLUM01G39190, OGLUM01G39300, OGLUM01G39320, OGLUM01G39330, OGLUM01G39340, OGLUM01G39380, OGLUM01G39390, OGLUM01G39400, OGLUM01G39410, OGLUM01G39430, OGLUM01G39450, OGLUM01G39480, OGLUM01G39490, OGLUM01G39500, OGLUM01G39530,
OGLUM01G39590, OGLUM01G39610, OGLUM01G39630, OGLUM01G39720, OGLUM01G39760, OGLUM01G39780, OGLUM01G39810, OGLUM01G39870, OGLUM01G39880, OGLUM01G39890, OGLUM01G39900, OGLUM01G39910, OGLUM01G39990, OGLUM01G40010, OGLUM01G40060, OGLUM01G40070, OGLUM01G40090, OGLUM01G40100, OGLUM01G40200, OGLUM01G40230, OGLUM01G40270, OGLUM01G40290, OGLUM01G40310, OGLUM01G40320, OGLUM01G40410,
OGLUM01G40430, OGLUM01G40460, OGLUM01G40480, OGLUM01G40520, OGLUM01G40550, OGLUM01G40610, OGLUM01G40620, OGLUM01G40630, OGLUM01G40650, OGLUM01G40660, OGLUM01G40670, OGLUM01G40680, OGLUM01G40750, OGLUM01G40760, OGLUM01G40810, OGLUM01G40830, OGLUM01G40850, OGLUM01G40860, OGLUM01G40870, OGLUM01G40880, OGLUM01G40900, OGLUM01G40920, OGLUM01G40940, OGLUM01G40950, OGLUM01G40970,
OGLUM01G40980, OGLUM01G41050, OGLUM01G41080, OGLUM01G41100, OGLUM01G41140, OGLUM01G41150, OGLUM01G41170, OGLUM01G41190, OGLUM01G41200, OGLUM01G41210, OGLUM01G41240, OGLUM01G41320, OGLUM01G41330, OGLUM01G41370, OGLUM01G41380, OGLUM01G41390, OGLUM01G41400, OGLUM01G41450, OGLUM01G41460, OGLUM01G41520, OGLUM01G41550, OGLUM01G41560, OGLUM01G41580, OGLUM01G41630, OGLUM01G41680,
OGLUM01G41710, OGLUM01G41730, OGLUM01G41770, OGLUM01G41810, OGLUM01G41820, OGLUM01G41830, OGLUM01G41890, OGLUM01G41910, OGLUM01G41950, OGLUM01G41970, OGLUM01G42060, OGLUM01G42090, OGLUM01G42100, OGLUM01G42110, OGLUM01G42120, OGLUM01G42160, OGLUM01G42230, OGLUM01G42270, OGLUM01G42280, OGLUM01G42290, OGLUM01G42320, OGLUM01G42330, OGLUM01G42410, OGLUM01G42420, OGLUM01G42430,
OGLUM01G42480, OGLUM01G42490, OGLUM01G42500, OGLUM01G42570, OGLUM01G42610, OGLUM01G42620, OGLUM01G42630, OGLUM01G42700, OGLUM01G42710, OGLUM01G42730, OGLUM01G42740, OGLUM01G42790, OGLUM01G42800, OGLUM01G42850, OGLUM01G42870, OGLUM01G42900, OGLUM01G42910, OGLUM01G42920, OGLUM01G42950, OGLUM01G42980, OGLUM01G43020, OGLUM01G43030, OGLUM01G43090, OGLUM01G43110, OGLUM01G43120,
OGLUM01G43130, OGLUM01G43140, OGLUM01G43170, OGLUM01G43180, OGLUM01G43190, OGLUM01G43200, OGLUM01G43210, OGLUM01G43220, OGLUM01G43260, OGLUM01G43270, OGLUM01G43280, OGLUM01G43340, OGLUM01G43350, OGLUM01G43390, OGLUM01G43400, OGLUM01G43490, OGLUM01G43530, OGLUM01G43560, OGLUM01G43570, OGLUM01G43580, OGLUM01G43610, OGLUM01G43670, OGLUM01G43680, OGLUM01G43700, OGLUM01G43710,
OGLUM01G43740, OGLUM01G43760, OGLUM01G43820, OGLUM01G43840, OGLUM01G43850, OGLUM01G43860, OGLUM01G43870, OGLUM01G43900, OGLUM01G43910, OGLUM01G43920, OGLUM01G43950, OGLUM01G43960, OGLUM01G44000, OGLUM01G44010, OGLUM01G44020, OGLUM01G44040, OGLUM01G44060, OGLUM01G44090, OGLUM01G44120, OGLUM01G44160, OGLUM01G44170, OGLUM01G44220, OGLUM01G44290, OGLUM01G44330, OGLUM01G44350,
OGLUM01G44360, OGLUM01G44370, OGLUM01G44430, OGLUM01G44450, OGLUM01G44480, OGLUM01G44530, OGLUM01G44550, OGLUM01G44580, OGLUM01G44590, OGLUM01G44600, OGLUM01G44610, OGLUM01G44640, OGLUM01G44660, OGLUM01G44690, OGLUM01G44720, OGLUM01G44730, OGLUM01G44760, OGLUM01G44770, OGLUM01G44790, OGLUM01G44820, OGLUM01G44830, OGLUM01G44840, OGLUM01G44850, OGLUM01G44890, OGLUM01G44930
